A KEGG organism pathway
Organism: Algoriphagus sp. NBT04N3 (Prokaryotes > Bacteria > Bacteroidota > Algoriphagus)
Projected from a reference pathway through KEGG orthologs, so not all of it need apply to this organism.

[Reaction sequence 1 (genes listed for only part of it)]
1) Palmitoyl-CoA => trans-Hexadec-2-enoyl-CoA. Palmitoyl-CoA + FAD <=> trans-Hexadec-2-enoyl-CoA + FADH2 (R01279, EC 1.3.8.7, 1.3.8.8). Catalysed by acyl-CoA dehydrogenase: GYM62_05920; long-chain-acyl-CoA dehydrogenase: GYM62_08675.
2) trans-Hexadec-2-enoyl-CoA <=> (S)-3-Hydroxyhexadecanoyl-CoA. Reaction R04738. No gene is listed for this step.
3) (S)-3-Hydroxyhexadecanoyl-CoA <=> 3-Oxopalmitoyl-CoA. (S)-3-Hydroxyhexadecanoyl-CoA + NAD+ <=> 3-Oxopalmitoyl-CoA + NADH + H+ (R04737, EC 1.1.1.35). Catalysed by 3-hydroxyacyl-CoA dehydrogenase: GYM62_17470.
4) 3-Oxopalmitoyl-CoA <=> Tetradecanoyl-CoA + Acetyl-CoA. Tetradecanoyl-CoA + Acetyl-CoA <=> CoA + 3-Oxopalmitoyl-CoA (R03991, EC 2.3.1.16). Catalysed by acetyl-CoA acyltransferase: GYM62_17480.
5) Tetradecanoyl-CoA => trans-Tetradec-2-enoyl-CoA. Tetradecanoyl-CoA + FAD <=> trans-Tetradec-2-enoyl-CoA + FADH2 (R03990, EC 1.3.8.7, 1.3.8.8). Catalysed by acyl-CoA dehydrogenase: GYM62_05920; long-chain-acyl-CoA dehydrogenase: GYM62_08675.
6) trans-Tetradec-2-enoyl-CoA <=> (S)-3-Hydroxytetradecanoyl-CoA. Reaction R04740. No gene is listed for this step.
7) (S)-3-Hydroxytetradecanoyl-CoA <=> 3-Oxotetradecanoyl-CoA. (S)-3-Hydroxytetradecanoyl-CoA + NAD+ <=> 3-Oxotetradecanoyl-CoA + NADH (R04739, EC 1.1.1.35). Catalysed by 3-hydroxyacyl-CoA dehydrogenase: GYM62_17470.
8) 3-Oxotetradecanoyl-CoA <=> Lauroyl-CoA + Acetyl-CoA. Lauroyl-CoA + Acetyl-CoA <=> CoA + 3-Oxotetradecanoyl-CoA (R03858, EC 2.3.1.16). Catalysed by acetyl-CoA acyltransferase: GYM62_17480.
9) Lauroyl-CoA => 2-trans-Dodecenoyl-CoA. Lauroyl-CoA + FAD <=> 2-trans-Dodecenoyl-CoA + FADH2 (R03857, EC 1.3.8.7, 1.3.8.8). Catalysed by acyl-CoA dehydrogenase: GYM62_05920; long-chain-acyl-CoA dehydrogenase: GYM62_08675.
10) 2-trans-Dodecenoyl-CoA <=> (S)-3-Hydroxydodecanoyl-CoA. Reaction R04170. No gene is listed for this step.
11) (S)-3-Hydroxydodecanoyl-CoA <=> 3-Oxododecanoyl-CoA. (S)-3-Hydroxydodecanoyl-CoA + NAD+ <=> 3-Oxododecanoyl-CoA + NADH + H+ (R04741, EC 1.1.1.35). Catalysed by 3-hydroxyacyl-CoA dehydrogenase: GYM62_17470.
12) 3-Oxododecanoyl-CoA <=> Decanoyl-CoA + Acetyl-CoA. Decanoyl-CoA + Acetyl-CoA <=> CoA + 3-Oxododecanoyl-CoA (R04742, EC 2.3.1.16). Catalysed by acetyl-CoA acyltransferase: GYM62_17480.
13) Decanoyl-CoA => trans-Dec-2-enoyl-CoA. Decanoyl-CoA + FAD <=> trans-Dec-2-enoyl-CoA + FADH2 (R04754, EC 1.3.8.7, 1.3.8.8). Catalysed by acyl-CoA dehydrogenase: GYM62_05920; long-chain-acyl-CoA dehydrogenase: GYM62_08675.
14) trans-Dec-2-enoyl-CoA <=> (S)-Hydroxydecanoyl-CoA. Reaction R04744. No gene is listed for this step.
15) (S)-Hydroxydecanoyl-CoA <=> 3-Oxodecanoyl-CoA. (S)-Hydroxydecanoyl-CoA + NAD+ <=> 3-Oxodecanoyl-CoA + NADH + H+ (R04743, EC 1.1.1.35). Catalysed by 3-hydroxyacyl-CoA dehydrogenase: GYM62_17470.
16) 3-Oxodecanoyl-CoA <=> Octanoyl-CoA + Acetyl-CoA. Octanoyl-CoA + Acetyl-CoA <=> CoA + 3-Oxodecanoyl-CoA (R03778, EC 2.3.1.16). Catalysed by acetyl-CoA acyltransferase: GYM62_17480.
17) Octanoyl-CoA => trans-Oct-2-enoyl-CoA. Octanoyl-CoA + FAD <=> trans-Oct-2-enoyl-CoA + FADH2 (R03777, EC 1.3.8.7, 1.3.8.8). Catalysed by acyl-CoA dehydrogenase: GYM62_05920; long-chain-acyl-CoA dehydrogenase: GYM62_08675.
18) trans-Oct-2-enoyl-CoA <=> (S)-3-Hydroxyoctanoyl-CoA. Reaction R04746. No gene is listed for this step.
19) (S)-3-Hydroxyoctanoyl-CoA <=> 3-Oxooctanoyl-CoA. (S)-3-Hydroxyoctanoyl-CoA + NAD+ <=> 3-Oxooctanoyl-CoA + NADH + H+ (R04745, EC 1.1.1.35). Catalysed by 3-hydroxyacyl-CoA dehydrogenase: GYM62_17470.
20) 3-Oxooctanoyl-CoA <=> Hexanoyl-CoA + Acetyl-CoA. Hexanoyl-CoA + Acetyl-CoA <=> CoA + 3-Oxooctanoyl-CoA (R04747, EC 2.3.1.16). Catalysed by acetyl-CoA acyltransferase: GYM62_17480.
21) Hexanoyl-CoA => trans-Hex-2-enoyl-CoA. Hexanoyl-CoA + FAD <=> trans-Hex-2-enoyl-CoA + FADH2 (R04751, EC 1.3.8.7, 1.3.8.8). Catalysed by acyl-CoA dehydrogenase: GYM62_05920; long-chain-acyl-CoA dehydrogenase: GYM62_08675.
22) trans-Hex-2-enoyl-CoA <=> (S)-Hydroxyhexanoyl-CoA. Reaction R04749. No gene is listed for this step.
23) (S)-Hydroxyhexanoyl-CoA <=> 3-Oxohexanoyl-CoA. (S)-Hydroxyhexanoyl-CoA + NAD+ <=> 3-Oxohexanoyl-CoA + NADH + H+ (R04748, EC 1.1.1.35). Catalysed by 3-hydroxyacyl-CoA dehydrogenase: GYM62_17470.
24) 3-Oxohexanoyl-CoA <=> Butanoyl-CoA + Acetyl-CoA. Acetyl-CoA + Butanoyl-CoA <=> CoA + 3-Oxohexanoyl-CoA (R01177, EC 2.3.1.16, 2.3.1.9). Catalysed by acetyl-CoA C-acetyltransferase: GYM62_08210; acetyl-CoA acyltransferase: GYM62_17480.
25) Butanoyl-CoA => Crotonoyl-CoA. Butanoyl-CoA + FAD <=> FADH2 + Crotonoyl-CoA (R01175, EC 1.3.8.7). Catalysed by acyl-CoA dehydrogenase: GYM62_05920.
26) Crotonoyl-CoA <=> (S)-3-Hydroxybutanoyl-CoA. Reaction R03026. No gene is listed for this step.
27) (S)-3-Hydroxybutanoyl-CoA <=> Acetoacetyl-CoA. (S)-3-Hydroxybutanoyl-CoA + NAD+ <=> Acetoacetyl-CoA + NADH + H+ (R01975, EC 1.1.1.35). Catalysed by 3-hydroxyacyl-CoA dehydrogenase: GYM62_17470.
28) Acetoacetyl-CoA <=> Acetyl-CoA. 2 Acetyl-CoA <=> CoA + Acetoacetyl-CoA (R00238, EC 2.3.1.16, 2.3.1.9). Catalysed by acetyl-CoA C-acetyltransferase: GYM62_08210; acetyl-CoA acyltransferase: GYM62_17480.

[Further reactions]
  Hexadecanoic acid <=> Palmitoyl-CoA. ATP + Hexadecanoic acid + CoA <=> AMP + Palmitoyl-CoA + Diphosphate (R01280, EC 6.2.1.3). Catalysed by long-chain-fatty-acid---CoA ligase: GYM62_08670, GYM62_17460.
  Glutaryl-CoA => Crotonoyl-CoA. Glutaryl-CoA + FAD <=> FADH2 + Crotonoyl-CoA + CO2 (R02487, EC 1.3.8.6). Catalysed by glutaryl-CoA dehydrogenase: GYM62_06005, GYM62_14720.
  Primary alcohol <=> Aldehyde. Primary alcohol + NAD+ <=> Aldehyde + NADH + H+ (R00623, EC 1.1.1.1). Catalysed by alcohol dehydrogenase: GYM62_04260; alcohol dehydrogenase, propanol-preferring: GYM62_04260, adhP (GYM62_10975).
  Aldehyde <=> Fatty acid. Aldehyde + NAD+ + H2O <=> Fatty acid + NADH + H+ (R00631, EC 1.2.1.3). Catalysed by aldehyde dehydrogenase (NAD+): GYM62_16295.
  Fatty acid => omega-Hydroxy fatty acid. Fatty acid + Oxygen + 2 Reduced rubredoxin + 2 H+ <=> omega-Hydroxy fatty acid + 2 Oxidized rubredoxin + H2O (R01347, EC 1.14.15.3). Catalysed by alkane 1-monooxygenase: GYM62_02745.
  Reduced rubredoxin + Alkane => Primary alcohol + Oxidized rubredoxin. Alkane + 2 Reduced rubredoxin + Oxygen + 2 H+ <=> 2 Oxidized rubredoxin + Primary alcohol + H2O (R02281, EC 1.14.15.3). Catalysed by alkane 1-monooxygenase: GYM62_02745.

The pathway described above: Fatty acid degradation - Algoriphagus sp. NBT04N3
KEGG pathway algo00071
Class: Metabolism > Lipid metabolism

[Modules complete in this genome]
  beta-Oxidation, acyl-CoA synthesis (M00086)
